A KEGG organism pathway
Organism: Candidatus Desulfobacillus denitrificans (Prokaryotes > Bacteria > Betaproteobacteria > Desulfobacillus)
Genes are placed on KEGG's reference pathway by orthology. The organism may not use every step.

Reaction sequence 1 (genes listed for only part of it):
1) Triacylglycerol => 1,2-Diacyl-sn-glycerol. Triacylglycerol + H2O <=> 1,2-Diacyl-sn-glycerol + Fatty acid (R02250, EC 3.1.1.3). Catalysed by triacylglycerol lipase: DSYM_14000.
2) 1,2-Diacyl-sn-glycerol => 1-Acylglycerol. 1,2-Diacyl-sn-glycerol + H2O <=> 1-Acylglycerol + Fatty acid (R02687, EC 3.1.1.3). Catalysed by triacylglycerol lipase: DSYM_14000.
3) 1-Acylglycerol => Glycerol. Reaction R01351. No gene is listed for this step.

Further reactions:
- sn-Glycerol 3-phosphate => 1-Acyl-sn-glycerol 3-phosphate. sn-Glycerol 3-phosphate + Acyl-CoA <=> 1-Acyl-sn-glycerol 3-phosphate + CoA (R00851, EC 2.3.1.15). Catalysed by glycerol-3-phosphate O-acyltransferase: DSYM_01540.
- 1-Acyl-sn-glycerol 3-phosphate => Phosphatidate. Phosphatidate + CoA <=> 1-Acyl-sn-glycerol 3-phosphate + Acyl-CoA (R02241, EC 2.3.1.51). Catalysed by 1-acyl-sn-glycerol-3-phosphate acyltransferase: DSYM_03650.
- 1,2-Diacyl-sn-glycerol => Triacylglycerol. Triacylglycerol + CoA <=> 1,2-Diacyl-sn-glycerol + Acyl-CoA (R02251, EC 2.3.1.20). Catalysed by wax synthase / diacylglycerol O-acyltransferase: DSYM_14070.
- Glycerol => sn-Glycerol 3-phosphate. ATP + Glycerol <=> ADP + sn-Glycerol 3-phosphate (R00847, EC 2.7.1.30). Catalysed by glycerol kinase: DSYM_08730.
- Acyl phosphate + sn-Glycerol 3-phosphate => 1-Acyl-sn-glycerol 3-phosphate. Acyl phosphate + sn-Glycerol 3-phosphate <=> 1-Acyl-sn-glycerol 3-phosphate + Orthophosphate (R12241, EC 2.3.1.275). Catalysed by acyl phosphate:glycerol-3-phosphate acyltransferase: DSYM_03740.
- 1,2-Diacyl-sn-glycerol => Phosphatidate. ATP + 1,2-Diacyl-sn-glycerol <=> ADP + Phosphatidate (R02240, EC 2.7.1.107). Catalysed by diacylglycerol kinase (ATP): DSYM_12550.
- D-Glyceraldehyde <=> D-Glycerate. D-Glyceraldehyde + NAD+ + H2O <=> D-Glycerate + NADH + H+ (R01752, EC 1.2.1.3). Catalysed by aldehyde dehydrogenase (NAD+): DSYM_13770.
- D-Glycerate => 2-Phospho-D-glycerate. D-Glycerate + ATP <=> 2-Phospho-D-glycerate + ADP (R08572, EC 2.7.1.165). Catalysed by glycerate 2-kinase: DSYM_08360.
- Acyl-[acyl-carrier protein] => Acyl phosphate. Acyl-[acyl-carrier protein] + Orthophosphate <=> Acyl phosphate + Acyl-carrier protein (R12240, EC 2.3.1.274). Catalysed by phosphate acyltransferase: DSYM_16030.

Name of this pathway: Glycerolipid metabolism - Candidatus Desulfobacillus denitrificans
KEGG pathway ddz00561
Class: Metabolism > Lipid metabolism
